Nucleotide excision repair - Shewanella piezotolerans
KEGG pathway swp03420
Organism: Shewanella piezotolerans (Prokaryotes > Bacteria > other Gammaproteobacteria > Shewanella)
Genes are placed on KEGG's reference pathway by orthology. The organism may not use every step.
Class: Genetic Information Processing > Replication and repair

## Genes
* swp_1755: Transcription-repair coupling factor [K03723; EC 5.6.2.4]
* swp_4547: Excinuclease ABC, [K03701]
* swp_2373: Excinuclease ABC, [K03702]
* swp_2797: Excinuclease ABC, [K03703]
